AGORA2 Dorea longicatena ERR1204063: Terpenoid backbone biosynthesis
Organism: Dorea longicatena ERR1204063
14 reactions and 12 genes.

1. 1-deoxy-D-xylulose 5-phosphate synthase, EC 4.1.3.37
   Glyceraldehyde 3-phosphate + H+ + Pyruvate => CO2 + 1-deoxy-D-xylulose 5-phosphate  (cytosol)
   Genes: ERR1204063.contigs.RAST.CDS.1593 or ERR1204063.contigs.RAST.CDS.2338

2. 1-deoxy-D-xylulose reductoisomerase, reversible, EC 1.1.1.267
   1-deoxy-D-xylulose 5-phosphate + H+ + NADPH <=> 2-C-methyl-D-erythritol 4-phosphate + NADP+  (cytosol)
   Genes: ERR1204063.contigs.RAST.CDS.1439

3. 2-C-methyl-D-erythritol 4-phosphate cytidylyltransferase, EC 2.7.7.60
   2-C-methyl-D-erythritol 4-phosphate + CTP + H+ => 4-(cytidine 5-diphospho)-2-C-methyl-D-erythritol + Diphosphate  (cytosol)
   Genes: ERR1204063.contigs.RAST.CDS.1014 or ERR1204063.contigs.RAST.CDS.1788

4. 4-(cytidine 5-diphospho)-2-C-methyl-D-erythritol kinase, EC 2.7.1.148
   4-(cytidine 5-diphospho)-2-C-methyl-D-erythritol + ATP => 2-phospho-4-(cytidine 5-diphospho)-2-C-methyl-D-erythritol + ADP + H+  (cytosol)
   Genes: ERR1204063.contigs.RAST.CDS.188

5. 2-C-methyl-D-erythritol 2,4-cyclodiphosphate synthase, EC 4.6.1.12
   2-phospho-4-(cytidine 5-diphospho)-2-C-methyl-D-erythritol => 2-C-methyl-D-erythritol 2,4-cyclodiphosphate + CMP  (cytosol)
   Genes: ERR1204063.contigs.RAST.CDS.277

6. 2C-methyl-D-erythritol 2,4 cyclodiphosphate dehydratase, EC 1.17.7.1
   2-C-methyl-D-erythritol 2,4-cyclodiphosphate + NADH => 1-hydroxy-2-methyl-2-(E)-butenyl 4-diphosphate + H2O + NAD+  (cytosol)
   Genes: ERR1204063.contigs.RAST.CDS.803

7. 1-hydroxy-2-methyl-2-(E)-butenyl 4-diphosphate reductase (dmpp), EC 1.17.1.2
   1-hydroxy-2-methyl-2-(E)-butenyl 4-diphosphate + H+ + NADH => Dimethylallyl diphosphate + H2O + NAD+  (cytosol)
   Genes: ERR1204063.contigs.RAST.CDS.2429 or ERR1204063.contigs.RAST.CDS.2430

8. 4-hydroxy-3-methylbut-2-enyl diphosphate reductase (NADP), reversible, EC 1.17.1.2
   1-hydroxy-2-methyl-2-(E)-butenyl 4-diphosphate + H+ + NADPH <=> Dimethylallyl diphosphate + H2O + NADP+  (cytosol)
   Genes: ERR1204063.contigs.RAST.CDS.2429 or ERR1204063.contigs.RAST.CDS.2430

9. 1-hydroxy-2-methyl-2-(E)-butenyl 4-diphosphate reductase (ipdp), EC 1.17.1.2
   1-hydroxy-2-methyl-2-(E)-butenyl 4-diphosphate + H+ + NADH => H2O + Isopentenyl diphosphate + NAD+  (cytosol)
   Genes: ERR1204063.contigs.RAST.CDS.2430 or ERR1204063.contigs.RAST.CDS.2429

10. geranylgeranyltranstransferase, EC 2.5.1.81
   2-trans,6-trans,10-trans-geranylgeranyl diphosphate(3-) + Isopentenyl diphosphate => all-trans-Pentaprenyl diphosphate + Diphosphate  (cytosol)
   Genes: ERR1204063.contigs.RAST.CDS.2418 or ERR1204063.contigs.RAST.CDS.2419

11. trans-pentaprenyltranstransferase, EC 2.5.1.90
   Isopentenyl diphosphate + all-trans-Pentaprenyl diphosphate => all-trans-Hexaprenyl diphosphate + Diphosphate  (cytosol)
   Genes: ERR1204063.contigs.RAST.CDS.2419 or ERR1204063.contigs.RAST.CDS.2418

12. trans-hexaprenyltranstransferase, EC 2.5.1.30
   all-trans-Hexaprenyl diphosphate + Isopentenyl diphosphate => all-trans-Heptaprenyl diphosphate + Diphosphate  (cytosol)
   Genes: (ERR1204063.contigs.RAST.CDS.2419 or ERR1204063.contigs.RAST.CDS.2418) and unknown gene

13. all-trans-Heptaprenyltransferase, EC 2.5.1.90
   all-trans-Heptaprenyl diphosphate + Isopentenyl diphosphate => all-trans-Octaprenyl diphosphate + Diphosphate  (cytosol)

14. isopentenyl-diphosphateNAD(P)+ oxidoreductase, EC 1.17.1.2
   1-hydroxy-2-methyl-2-(E)-butenyl 4-diphosphate + H+ + NADPH => H2O + Isopentenyl diphosphate + NADP+  (cytosol)
   Genes: ERR1204063.contigs.RAST.CDS.2429 or ERR1204063.contigs.RAST.CDS.2430

Genes: ERR1204063.contigs.RAST.CDS.188, ERR1204063.contigs.RAST.CDS.2429, ERR1204063.contigs.RAST.CDS.2430, ERR1204063.contigs.RAST.CDS.1439, ERR1204063.contigs.RAST.CDS.1593, ERR1204063.contigs.RAST.CDS.2338, ERR1204063.contigs.RAST.CDS.2418, ERR1204063.contigs.RAST.CDS.2419, ERR1204063.contigs.RAST.CDS.803, ERR1204063.contigs.RAST.CDS.277, ERR1204063.contigs.RAST.CDS.1014, ERR1204063.contigs.RAST.CDS.1788